Nitrogen metabolism in Nitratireductor basaltis UMTGB225
Subsystem of EMBL GEMs Nitratireductor basaltis UMTGB225, a genome-scale metabolic model of Nitratireductor basaltis UMTGB225. It holds 8 reactions and 7 genes.
The model file names no subsystems; reactions are grouped by the subsystem or pathway that their identifiers have in BiGG, VMH, KEGG or MetaCyc, so a group may be only a fragment of its pathway.

1. Allantoinase (ALLTN), EC 3.5.2.5
   Allantoin + H2O → Allantoate + H+  (cytosol)
   Genes: WP_036483517.1 or WP_036484925.1

2. GLYCL 2 (GLYCL_2), EC 2.1.2.10
   CO2 + 5,10-Methylenetetrahydrofolate + NADH + Ammonium → Glycine + NAD+ + 5,6,7,8-Tetrahydrofolate  (cytosol)
   Genes: WP_036480878.1

3. Carboxylic acid dissociation (H2CO3D)
   CO2 + H2O ⇌ Carbonic acid  (cytosol)
   Genes: WP_036485530.1

4. Nitrate reductase (Menaquinol-8) (periplasm) (NO3R2bpp), EC 1.7.99.4
   Menaquinol 8 [cytosol] + Nitrate [periplasm] → Menaquinone 8 [cytosol] + H2O [periplasm] + Nitrite [periplasm]

5. Nitric oxide dioxygenase (NODOx), EC 1.14.12.17
   NADH + 2 Nitric oxide + 2 O2 → H+ + NAD+ + 2 Nitrate  (cytosol)
   Genes: WP_036479106.1

6. Ferredoxin-nitrate reductase (NAR_syn), EC 1.7.7.2
   2 H+ + Nitrate + 2 Reduced ferredoxin → H2O + Nitrite + 2 Oxidized ferredoxin  (cytosol)
   Genes: WP_036482170.1

7. Nitric oxide dioxygenase (NODOy), EC 1.14.12.17
   NADPH + 2 Nitric oxide + 2 O2 → H+ + NADP+ + 2 Nitrate  (cytosol)
   Genes: WP_036479106.1

8. Ureidoglycolate hydrolase (UGLYCH), EC 3.5.3.19
   2 H+ + H2O + (-)-Ureidoglycolate → CO2 + Glyoxylate + 2 Ammonium  (cytosol)
   Genes: WP_036478629.1